Gluconeogenesis in Luteimonas viscosa

Class: Carbohydrate biosynthesis. Proteins placed by automatic annotation (unreviewed entries).

Member: pyruvate, water dikinase (EC 2.7.9.2). Genes: ppsA (FZO89_17040, A0A5D4XHG1)
  pyruvate + ATP + H2O = phosphoenolpyruvate + AMP + phosphate + 2 H(+) [RHEA:11364]
Member: glucose-6-phosphate isomerase (EC 5.3.1.9). Genes: pgi (FZO89_02130, A0A5D4XKI2)
  alpha-D-glucose 6-phosphate = beta-D-fructose 6-phosphate [RHEA:11816]
Member: triose-phosphate isomerase (EC 5.3.1.1). Genes: tpiA (FZO89_01900, A0A5D4XLV6)
  D-glyceraldehyde 3-phosphate = dihydroxyacetone phosphate [RHEA:18585]
